Solute transport > carrier-mediated transport > DMT superfamily > NST-TPT group > nucleotide sugar transporter (CSTLP)
Brassica oleracea, MapMan bin assignment (PLAZA 5.0)

Identifier: 24.2.1.1.7
Parent bin: Solute transport > carrier-mediated transport > DMT superfamily > NST-TPT group

Genes assigned to this bin (4):
- BolC3t20307H
- BolC1t00347H
- BolC4t26481H
- BolC7t46536H
